luteolinidin 5-O-glucoside biosynthesis

Organism: Phyllostachys edulis
Source: MosobambooCyc enzyme list, placed on PMN pathways by enzyme name (computationally predicted pathway/genome database)

Reaction steps:
1. (2S)-eriodictyol + NADPH + 2 H+ => luteoforol + NADP+ (EC 1.1.1.234; RXN-14422)
   no enzyme is linked to this step in the database
2. luteoforol + dioxygen + 2-oxoglutarate + H+ => luteolinidin + succinate + CO2 + 2 H2O (EC 1.14.20.-; RXN-14423)
   no enzyme is linked to this step in the database
3. UDP-α-D-glucose + luteolinidin => luteolinidin 5-O-glucoside + UDP + 2 H+ (EC 2.4.1.-; RXN-14424)
   enzyme: luteolinidin 5-O-glucosyltransferase, encoded by PH02Gene50133, PH02Gene30860, PH02Gene30866, PH02Gene30868, PH02Gene24853, PH02Gene24854, PH02Gene13138, PH02Gene41255, PH02Gene41260, PH02Gene41262, PH02Gene27090, PH02Gene34883, PH02Gene34886, PH02Gene34887, PH02Gene34888, PH02Gene33601, PH02Gene40561, PH02Gene24172, PH02Gene24175, PH02Gene34609, PH02Gene45454

Genes (21): PH02Gene50133, PH02Gene30860, PH02Gene30866, PH02Gene30868, PH02Gene24853, PH02Gene24854, PH02Gene13138, PH02Gene41255, PH02Gene41260, PH02Gene41262, PH02Gene27090, PH02Gene34883, PH02Gene34886, PH02Gene34887, PH02Gene34888, PH02Gene33601, PH02Gene40561, PH02Gene24172, PH02Gene24175, PH02Gene34609, PH02Gene45454

Identifier: PWY-7252
Pathway class: Anthocyanin Biosynthesis
Linked pathways: (2S)-eriodictyol -> luteolin biosynthesis
Expected taxonomic range: Viridiplantae
Expected taxonomic range: Viridiplantae
References: PMID 11402179, 15944692, 16832053, 12667486, 20458497

Summary (from the reference record of this pathway):
Anthocyanins can be divided in two groups, the common 3-hydroxyanthocyanins which bear a hydroxyl group at the 3-position of the C-ring and the rare 3-deoxyanthocyanidins which are lacking this hydroxyl group. 3-Deoxyanthocyanidins are found mostly in mosses and ferns and have been reported in higher plants especially in the New World angiosperm families Gesneriaceae and Bignoniaceae and some members of the Poaceae such as maize, sorghum and sugarcane. In the highly developed Gesneriaceae species the 3-deoxyanthocyanidins are mostly involved in providing orange-red to scarlet flower colors which have been discussed as attractants for bird pollinators. In addition, they are known to be induced as phytoalexins in response to pathogenic attacks in apple and sorghum [PMID 12667486]. The occurrence of the 3-deoxyanthocyanidins apigeninidin and luteolinidin (this pathway) has been reported from petals of Sinningia cardinalis and silk tissue of maize. Both 3-deoxyanthocyanidins are precursors to the corresponding 5-O-glucosides, i.e. apigeninidin 5-O-glucoside (see apigeninidin 5-O-glucoside biosynthesis) and luteolinidin 5-O-glucoside (this pathway) and the polymerized phlobaphenes in maize [PMID 11402179]. The first committed step of the pathway is the reduction of the respective flavanones forming flavan 4-ols. The structures of the flavan 4-ols have been questioned and a retrodihydrochalcone structure (2,4,4',6-tetrahydroxydihydrochalcone) proposed instead. However, further research is needed to address this question in more detail. Eriodictyol is the flavanone that starts the luteolinidin 5-O-glucoside biosynthesis. The flavanone 4-reductase catalyzing this reaction has been purified and characterized from Sinningia and maize. It could be demonstrated that the enzyme had a dual activity as it also accepted dihydroflavonols, hence acted as dihydroflavonol 4-reductase (DFR)/flavanone 4-reductase (FNR). The formation of 3-deoxyanthocyanins is influenced by the activity of the flavonoid 3-hydroxylase (F3H), an enzyme involved in the formation of 3-hydroxyanthocyanins, which also competes for the available flavanones. Is the F3H inhibited, e.g in prohexadione-calcium treated Malus [PMID 12667486] or naturally absent or suppressed in certain genotypes the flavanone 4-reductase directs the substrate flow towards the 3-deoxyanthocyanin biosynthesis as no flavan-3,4-diols are available for the dihydroflavonol 4-reductase to act on. The specific anthocyanidin synthase activity which converts the flavanones (here luteoforol) to the 3-deoxyanthocyanidins, i.e. luteolinidin has been shown to be expressed in petals of Sinningia but has not yet been purified and characterized. The final step in the pathway is the formation of the 5-O-glucosides which is catalyzed by the 3-deoxyanthocyanin 5-Oglucosyltransferase. This enzyme has been identified and biochemically characterized in petals of Sinningia cardinalis and shown to be very specific for the 3-deoxyanthocyanidins luteolinidin (this pathway) and apigeninidin because it did not accept any other flavonoid substrates (flavonols, flavones, flavanones, 3-hydroxyanthocyanidins) [PMID 20458497]. It has been classified as an UGT88 enzyme, a phylogenetic clade which involves anthocyanidin 5,3-O-glycosyltransferase (see rose anthocyanin biosynthesis I (via cyanidin 5-O-β-D-glucoside)) [PMID 15944692] and chalcone 4'-O-glucosyltransferase (see aurone biosynthesis) [PMID 16832053].
